# Alanine, aspartate and glutamate metabolism - Alloalcanivorax xenomutans
KEGG pathway axe00250
Organism: Alloalcanivorax xenomutans (Prokaryotes > Bacteria > other Gammaproteobacteria > Alloalcanivorax)
Genes are placed on KEGG's reference pathway by orthology. The organism may not use every step.
Class: Metabolism > Amino acid metabolism

GABA (gamma-Aminobutyrate) shunt (module M00027, partly present):
1. L-Glutamate => 4-Aminobutanoate. Reaction R00261. No gene is listed for this step.
2. 4-Aminobutanoate <=> Succinate semialdehyde. 4-Aminobutanoate + 2-Oxoglutarate <=> Succinate semialdehyde + L-Glutamate (R01648, EC 2.6.1.19). Catalysed by 4-aminobutyrate aminotransferase: P40_17215.
3. Succinate semialdehyde => Succinate. Succinate semialdehyde + NAD+ + H2O <=> Succinate + NADH + H+ (R00713, EC 1.2.1.16). Catalysed by succinate-semialdehyde dehydrogenase / glutarate-semialdehyde dehydrogenase: gabD (P40_12035), gabD (P40_15455), gabD (P40_17205), gabD (P40_20050). Alternatively: Succinate semialdehyde + NADP+ + H2O <=> Succinate + NADPH + H+ (R00714, EC 1.2.1.16, 1.2.1.79). Catalysed by succinate-semialdehyde dehydrogenase / glutarate-semialdehyde dehydrogenase: gabD.

Further reactions:
* L-Glutamate <=> Ammonia + 2-Oxoglutarate. L-Glutamate + NADP+ + H2O <=> 2-Oxoglutarate + Ammonia + NADPH + H+ (R00248, EC 1.4.1.13, 1.4.1.4). Catalysed by glutamate dehydrogenase (NADP+): P40_21645; glutamate synthase (NADPH) large chain: gltB (P40_19300); glutamate synthase (NADPH) small chain: P40_19295.
* L-Glutamine + 2-Oxoglutarate => L-Glutamate. 2 L-Glutamate + NADP+ <=> L-Glutamine + 2-Oxoglutarate + NADPH + H+ (R00114, EC 1.4.1.13). Catalysed by glutamate synthase (NADPH) large chain: gltB; glutamate synthase (NADPH) small chain: P40_19295.
* L-Glutamate => L-Glutamine. ATP + L-Glutamate + Ammonia <=> ADP + Orthophosphate + L-Glutamine (R00253, EC 6.3.1.2). Catalysed by glutamine synthetase: glnA (P40_02875).
* L-Glutamine => Ammonia + L-Glutamate. L-Glutamine + H2O <=> L-Glutamate + Ammonia (R00256, EC 6.3.5.5). Catalysed by carbamoyl-phosphate synthase large subunit: carB (P40_18730); carbamoyl-phosphate synthase small subunit: P40_18735.
* L-Glutamine => Carbamoyl phosphate. 2 ATP + L-Glutamine + HCO3- + H2O <=> 2 ADP + Orthophosphate + L-Glutamate + Carbamoyl phosphate (R00575, EC 6.3.5.5). Catalysed by carbamoyl-phosphate synthase large subunit: carB; carbamoyl-phosphate synthase small subunit: P40_18735.
* L-Glutamine => D-Glucosamine 6-phosphate. L-Glutamine + D-Fructose 6-phosphate <=> L-Glutamate + D-Glucosamine 6-phosphate (R00768, EC 2.6.1.16). Catalysed by glutamine---fructose-6-phosphate transaminase (isomerizing): P40_21525.
* L-Glutamine => 5-Phosphoribosylamine. 5-Phosphoribosylamine + Diphosphate + L-Glutamate <=> L-Glutamine + 5-Phospho-alpha-D-ribose 1-diphosphate + H2O (R01072, EC 2.4.2.14). Catalysed by amidophosphoribosyltransferase: P40_12750.
* (S)-1-Pyrroline-5-carboxylate <=> L-Glutamate. (S)-1-Pyrroline-5-carboxylate + NAD+ + 2 H2O <=> L-Glutamate + NADH + H+ (R00707, EC 1.2.1.88). Catalysed by RHH-type transcriptional regulator, proline utilization regulon repressor / proline dehydrogenase / delta 1-pyrroline-5-carboxylate dehydrogenase: P40_19160.
* (S)-1-Pyrroline-5-carboxylate <=> L-Glutamate. (S)-1-Pyrroline-5-carboxylate + NADP+ + 2 H2O <=> L-Glutamate + NADPH + H+ (R00708, EC 1.2.1.88). Catalysed by RHH-type transcriptional regulator, proline utilization regulon repressor / proline dehydrogenase / delta 1-pyrroline-5-carboxylate dehydrogenase: P40_19160.
* L-Alanine <=> Pyruvate. L-Alanine + 2-Oxoglutarate <=> Pyruvate + L-Glutamate (R00258, EC 2.6.1.2). Catalysed by alanine-synthesizing transaminase: P40_12700.
* L-Aspartate <=> Oxaloacetate. L-Aspartate + 2-Oxoglutarate <=> Oxaloacetate + L-Glutamate (R00355, EC 2.6.1.1). Catalysed by aspartate aminotransferase: P40_08330.
* L-Aspartate => Oxaloacetate. L-Aspartate + H2O + Oxygen <=> Oxaloacetate + Ammonia + Hydrogen peroxide (R00357, EC 1.4.3.16). Catalysed by L-aspartate oxidase: P40_07085.
* L-Aspartate => N6-(1,2-Dicarboxyethyl)-AMP. GTP + IMP + L-Aspartate <=> GDP + Orthophosphate + N6-(1,2-Dicarboxyethyl)-AMP (R01135, EC 6.3.4.4). Catalysed by adenylosuccinate synthase: P40_03665.
* N6-(1,2-Dicarboxyethyl)-AMP => Fumarate. N6-(1,2-Dicarboxyethyl)-AMP <=> Fumarate + AMP (R01083, EC 4.3.2.2). Catalysed by adenylosuccinate lyase: P40_09400.
* L-Aspartate => N-Carbamoyl-L-aspartate. Carbamoyl phosphate + L-Aspartate <=> Orthophosphate + N-Carbamoyl-L-aspartate (R01397, EC 2.1.3.2). Catalysed by aspartate carbamoyltransferase catalytic subunit: pyrB (P40_00385).
* L-Aspartate => N-(L-Arginino)succinate. ATP + L-Citrulline + L-Aspartate <=> AMP + Diphosphate + N-(L-Arginino)succinate (R01954, EC 6.3.4.5). Catalysed by argininosuccinate synthase: P40_15260.
* N-(L-Arginino)succinate => Fumarate. N-(L-Arginino)succinate <=> Fumarate + L-Arginine (R01086, EC 4.3.2.1). Catalysed by argininosuccinate lyase: P40_19470.
